Protein pupylation in Nocardia coubleae

Class: Protein modification. Proteins placed by automatic annotation (unreviewed entries).

Other members. Genes: pafA (HGA10_00140, A0A846VY37)
